CTP biosynthesis via de novo pathway in Candidatus Enterococcus wittei

Class: Pyrimidine metabolism. Proteins placed by automatic annotation (unreviewed entries).

Sub-pathway: UDP from UMP (UMPK route)
Step 1 of 1: UMP kinase (EC 2.7.4.22). Genes: pyrH (A5844_000523, A0A2C9XQ43)
  UMP + ATP = UDP + ADP [RHEA:24400]

Sub-pathway: CTP from UDP
Step 2 of 2: CTP synthase (glutamine hydrolyzing) (EC 6.3.4.2). Genes: pyrG (A5844_002433, A0A242JY80)
  UTP + L-glutamine + ATP + H2O = CTP + L-glutamate + ADP + phosphate + 2 H(+) [RHEA:26426]
  L-glutamine + H2O = L-glutamate + NH4(+) [RHEA:15889]
  UTP + NH4(+) + ATP = CTP + ADP + phosphate + 2 H(+) [RHEA:16597]
